DNA replication in Thamnocephalis sphaerospora

Class: Genetic information processing. Proteins placed by automatic annotation (unreviewed entries).

Member: ribonucleoside-diphosphate reductase (EC 1.17.4.1). Genes: THASP1DRAFT_30137 (A0A4P9XPV9)
  a 2'-deoxyribonucleoside 5'-diphosphate + [thioredoxin]-disulfide + H2O = a ribonucleoside 5'-diphosphate + [thioredoxin]-dithiol [RHEA:23252]
